Organism: Sinorhizobium glycinis. Proteins placed by automatic annotation (unreviewed entries).

Sub-pathway: L-serine from 3-phospho-D-glycerate
Step 1 of 3: phosphoglycerate dehydrogenase (EC 1.1.1.95). Genes: AU381_14050 (A0A178XSY4)
  (2R)-3-phosphoglycerate + NAD(+) = 3-phosphooxypyruvate + NADH + H(+) [RHEA:12641]
Step 2 of 3: phosphoserine transaminase (EC 2.6.1.52). Genes: AU381_14045 (A0A178XRL6)
  O-phospho-L-serine + 2-oxoglutarate = 3-phosphooxypyruvate + L-glutamate [RHEA:14329]
  4-(phosphooxy)-L-threonine + 2-oxoglutarate = (R)-3-hydroxy-2-oxo-4-phosphooxybutanoate + L-glutamate [RHEA:16573]
Step 3 of 3: phosphoserine phosphatase (EC 3.1.3.3). Genes: AU381_23585 (A0A178XTD8)
  O-phospho-L-serine + H2O = L-serine + phosphate [RHEA:21208]
  O-phospho-D-serine + H2O = D-serine + phosphate [RHEA:24873]

Pathway: L-serine biosynthesis (amino-acid biosynthesis) in Sinorhizobium glycinis.
